# Redox homeostasis > tocopherol biosynthesis > gamma-tocopherol methyltransferase (VTE4/TMT)

Organism: Oryza sativa Kitaake
Source: MapMan bin assignment (PLAZA 5.0)

Genes assigned to this bin (1):
- OsKitaake02g299800

Identifier: 10.6.6
Parent bin: Redox homeostasis > tocopherol biosynthesis
